Organism: Caldicellulosiruptor changbaiensis. Proteins placed by automatic annotation (unreviewed entries).

Sub-pathway: D-glyceraldehyde 3-phosphate and glycerone phosphate from D-glucose
Step 3 of 4: diphosphate--fructose-6-phosphate 1-phosphotransferase (EC 2.7.1.90). Genes: pfp (ELD05_09310, A0A3T0D7K6)
  beta-D-fructose 6-phosphate + diphosphate = beta-D-fructose 1,6-bisphosphate + phosphate + H(+) [RHEA:13613]
Step 3 of 4: 6-phosphofructokinase (EC 2.7.1.11). Genes: pfkA (ELD05_07150, A0A3T0D5T6)
  beta-D-fructose 6-phosphate + ATP = beta-D-fructose 1,6-bisphosphate + ADP + H(+) [RHEA:16109]

Sub-pathway: pyruvate from D-glyceraldehyde 3-phosphate
Step 2 of 5: phosphoglycerate kinase (EC 2.7.2.3); triose-phosphate isomerase (EC 5.3.1.1). Genes: tpiA (ELD05_06395, A0A3T0DA58)
  (2R)-3-phosphoglycerate + ATP = (2R)-3-phospho-glyceroyl phosphate + ADP [RHEA:14801]
  D-glyceraldehyde 3-phosphate = dihydroxyacetone phosphate [RHEA:18585]
Step 3 of 5: phosphoglycerate mutase (2,3-diphosphoglycerate-dependent) (EC 5.4.2.11); phosphoglycerate mutase (2,3-diphosphoglycerate-independent) (EC 5.4.2.12). Genes: gpmI (ELD05_06400, A0A3T0D5V8)
  (2R)-2-phosphoglycerate = (2R)-3-phosphoglycerate [RHEA:15901]
Step 4 of 5: phosphopyruvate hydratase (EC 4.2.1.11). Genes: eno (ELD05_06405, A0A3T0D5I9)
  (2R)-2-phosphoglycerate = phosphoenolpyruvate + H2O [RHEA:10164]
Step 5 of 5: pyruvate kinase (EC 2.7.1.40). Genes: pyk (ELD05_07145, A0A3T0D5V1)
  pyruvate + ATP = phosphoenolpyruvate + ADP + H(+) [RHEA:18157]

Pathway: glycolysis (carbohydrate degradation) in Caldicellulosiruptor changbaiensis.
